Organism: Entomobacter blattae. Proteins placed by automatic annotation (unreviewed entries).

Sub-pathway: pyridoxal 5'-phosphate from pyridoxine 5'-phosphate
Step 1 of 1: pyridoxal 5'-phosphate synthase (EC 1.4.3.5). Genes: pdxH (JGUZn3_08130, A0A7H1NQI6)
  pyridoxine 5'-phosphate + O2 = pyridoxal 5'-phosphate + H2O2 [RHEA:15149]
  pyridoxamine 5'-phosphate + O2 + H2O = pyridoxal 5'-phosphate + H2O2 + NH4(+) [RHEA:15817]

Pathway: pyridoxal 5'-phosphate salvage (cofactor metabolism) in Entomobacter blattae.
